Lanosterol biosynthesis in Chenopodium quinoa

Class: Terpene metabolism. Proteins placed by automatic annotation (unreviewed entries).

Sub-pathway: lanosterol from farnesyl diphosphate
Step 1 of 3: squalene synthase (EC 2.5.1.21). Genes: AUR62016810 (A0A803LPD1), AUR62016811 (A0A803LPD2)
  2 (2E,6E)-farnesyl diphosphate + NADH + H(+) = squalene + 2 diphosphate + NAD(+) [RHEA:32299]
  2 (2E,6E)-farnesyl diphosphate + NADPH + H(+) = squalene + 2 diphosphate + NADP(+) [RHEA:32295]
Step 2 of 3: squalene monooxygenase (EC 1.14.14.17). Genes: AUR62004036 (A0A803KYC7), LOC110685768 (A0A803L6Q6), AUR62034985 (A0A803MTJ4), AUR62039349 (A0A803N2J6)
  squalene + reduced [NADPH--hemoprotein reductase] + O2 = (S)-2,3-epoxysqualene + oxidized [NADPH--hemoprotein reductase] + H2O + H(+) [RHEA:25282]
